Organism: Linum usitatissimum
Source: PlantRegMap
Method: promoter motif matches that lie in conserved elements or pass the FunTFBS conservation filter

Targets with a functional binding site (FunTFBS) (11):
Lus10027481.g, Lus10016632.g, Lus10012471.g, Lus10043433.g, Lus10026017.g, Lus10042629.g, Lus10027721.g, Lus10009081.g, Lus10018302.g, Lus10000762.g, Lus10032251.g

Regulon: Lus10016595.g targets
